KBase model GCF_000496595.1: Alanine, aspartate and glutamate metabolism
Organism: Candidatus Liberibacter americanus str. Sao Paulo
8 reactions and 8 genes.
The model file names no subsystems; reactions are grouped by the subsystem or pathway that their identifiers have in BiGG, VMH, KEGG or MetaCyc, so a group may be only a fragment of its pathway.

reaction | equation | compartment | EC | gene rule | PMID
rxn01434_c0: L-Citrulline:L-aspartate ligase (AMP-forming) | ATP + L-Aspartate + Citrulline ⇌ PPi + AMP + 2 H+ + L-Argininosuccinate | cytosol | 6.3.4.5 | LAM_RS04465 | -
rxn00802_c0: 2-(Nomega-L-arginino)succinate arginine-lyase (fumarate-forming) | L-Argininosuccinate ⇌ L-Arginine + Fumarate | cytosol | 4.3.2.1 | LAM_RS01370 | -
rxn00555_c0: L-glutamine:D-fructose-6-phosphate isomerase (deaminating) | L-Glutamine + D-fructose-6-phosphate ⇌ L-Glutamate + D-Glucosamine phosphate | cytosol | 2.6.1.16 | LAM_RS03585 | -
rxn00182_c0: L-Glutamate:NAD+ oxidoreductase (deaminating) | H2O + NAD + L-Glutamate ⇌ NADH + NH3 + 2-Oxoglutarate + H+ | cytosol | 1.4.1.2, 1.4.1.3, 1.4.1.4 | LAM_RS00140 | -
rxn00260_c0: L-Aspartate:2-oxoglutarate aminotransferase | 2-Oxoglutarate + L-Aspartate ⇌ L-Glutamate + Oxaloacetate | cytosol | 2.6.1.1 | LAM_RS04990 | -
rxn00187_c0: L-Glutamate:ammonia ligase (ADP-forming) | ATP + NH3 + L-Glutamate → ADP + Phosphate + L-Glutamine + H+ | cytosol | 6.3.1.2 | LAM_RS04425 | -
rxn00189_c0: L-Glutamine amidohydrolase | H2O + L-Glutamine → NH3 + L-Glutamate | cytosol | 3.5.1.2, 3.5.1.38, 6.3.5.4 | LAM_RS04015 or LAM_RS02950 | -
rxn00416_c0: L-aspartate:L-glutamine amido-ligase (AMP-forming) | H2O + ATP + L-Aspartate + L-Glutamine → PPi + AMP + L-Glutamate + 2 H+ + L-Asparagine | cytosol | 6.3.5.4 | - | -